Bordetella parapertussis J156

Carbohydrate-active enzymes of this genome, by CAZy family (locus or protein name [GenBank protein]).
Taxonomy ID: 519
Lineage: cellular organisms; Bacteria; Pseudomonadati; Pseudomonadota; Betaproteobacteria; Burkholderiales; Alcaligenaceae; Bordetella
Glycoside Hydrolases (GH) in 15 proteins; GlycosylTransferases (GT) in 39 proteins; Carbohydrate Esterases (CE) in 3 proteins; Carbohydrate-Binding Modules (CBM) in 5 proteins

GH3 (1): FYB15_13125 (NagZ) [QGC55241.1]
GH23 (2): FYB15_05890 [QGC53973.1]; FYB15_01045 [QGC53103.1]
GH23+CBM50+CBM50 (1): FYB15_19560 [QGC56392.1]
GH31 (1): FYB15_18960 [QGC56288.1]
GH73 (1): FYB15_14510 (FlgJ) [QGC55480.1]
GH77 (1): FYB15_07330 (MalQ) [QGC54226.1]
GH102 (1): FYB15_21130 [QGC56682.1]
GH103 (2): FYB15_16170 [QGC55767.1]; FYB15_15875 (MltB) [QGC55716.1]
GHnc (3): FYB15_09895 [QGC54661.1]; FYB15_20580 [QGC56582.1]; FYB15_14185 (MltG) [QGC55422.1]
GT1 (1): FYB15_02465 [QGC53368.1]
GT2 (5): FYB15_19495 [QGC56380.1]; FYB15_18290 [QGC56166.1]; FYB15_13420 [QGC55289.1]; FYB15_10300 (PgaC) [QGC54730.1]; FYB15_06995 [QGC54166.1]
GT4 (16): FYB15_04045 [QGC53646.1]; FYB15_13400 [QGC55285.1]; FYB15_04065 [QGC53650.1]; FYB15_04060 [QGC53649.1]; FYB15_00785 [QGC53054.1]; FYB15_01005 [QGC53095.1]; FYB15_00770 [QGC53051.1]; FYB15_00705 [QGC53040.1]; FYB15_00750 [QGC56942.1]; FYB15_00465 [QGC52994.1]; FYB15_13430 [QGC55291.1]; FYB15_01110 [QGC53116.1]; FYB15_21500 [QGC56750.1]; FYB15_07015 [QGC54170.1]; FYB15_04055 [QGC53648.1]; FYB15_13415 [QGC55288.1]
GT5 (1): FYB15_07370 (GlgA) [QGC54228.1]
GT9 (2): FYB15_00810 (WaaC) [QGC53059.1]; FYB15_13385 [QGC55282.1]
GT19 (1): FYB15_14275 (LpxB) [QGC55437.1]
GT28 (1): FYB15_19090 (MurG) [QGC56313.1]
GT30 (1): FYB15_00815 [QGC53060.1]
GT51 (4): FYB15_08960 (PbpC) [QGC57009.1]; FYB15_13815 [QGC55361.1]; FYB15_20010 (MtgA) [QGC56475.1]; FYB15_00380 [QGC52978.1]
GT104 (1): FYB15_09915 (EarP) [QGC54665.1]
GT119 (2): FYB15_19095 (FtsW) [QGC56314.1]; FYB15_20645 (RodA) [QGC56594.1]
GT121 (1): FYB15_17670 [QGC56049.1]
GTnc (3): FYB15_00680 [QGC53035.1]; FYB15_00745 [QGC53047.1]; FYB15_17675 [QGC56050.1]
CE4 (1): FYB15_03515 [QGC53552.1]
CE4+GH153 (1): FYB15_10295 (PgaB) [QGC54729.1]
CE11 (1): FYB15_19060 [QGC56307.1]
CBM48+GH13 (1): FYB15_07355 (GlgB) [QGC54227.1]
CBM50 (3): FYB15_06565 [QGC54094.1]; FYB15_00115 [QGC52927.1]; FYB15_02575 (LysM) [QGC53385.1]